N-acetylmuramate degradation in Streptomyces griseoruber

Class: Amino-sugar metabolism. Proteins placed by automatic annotation (unreviewed entries).

Member: N-acetylmuramic acid 6-phosphate etherase (EC 4.2.1.126). Genes: murQ (AQJ64_26655, A0A101STR2)
  N-acetyl-D-muramate 6-phosphate + H2O = N-acetyl-D-glucosamine 6-phosphate + (R)-lactate [RHEA:26410]
